Bcar1
Organism: Rattus norvegicus (translated from human by orthology)
Evidence: text mining, prediction, high-throughput screens or automatic expansion of pathway diagrams; not curated as such by hand
Identifier: Q63767
Protein name: Breast cancer anti-estrogen resistance protein 1

Text-mined or predicted regulation:
Phosphorylation at Tyr132 by Egf [REACH, Sparser; PMID 22710723, 27240404]; Csk [Sparser; PMID 24962474]; A6HDR3 [KEA; PMID 17570479]
Phosphorylation at Tyr169 by Fgfr1 [PhosphoNetworks]
Phosphorylation at Tyr226 by Egf [REACH, Sparser; PMID 22710723, 27240404]; Csk [Sparser; PMID 24962474]; A6HDR3 [KEA; PMID 17570479]
Phosphorylation at Tyr253 by A6HDR3 [KEA; PMID 17570479]
Phosphorylation at Tyr263 by Fgfr1 [PhosphoNetworks]
Phosphorylation at Tyr271 by Fgfr1 [PhosphoNetworks]
Phosphorylation at Tyr291 by Fgfr1 [PhosphoNetworks]
Phosphorylation at Tyr347 by A6HDR3 [KEA; PMID 17570479]
Phosphorylation at Tyr365 by Fgfr1 [PhosphoNetworks]
Phosphorylation at Tyr385 by Fgfr1 [PhosphoNetworks]
Phosphorylation at Tyr391 by Fgfr1 [PhosphoNetworks]
Phosphorylation at Tyr414 by Src [KEA, REACH, Sparser; PMID 17570479, 19138410, 20103658, 20927395, 21301050, 21765460, 23457577]; Egf [REACH; PMID 23109808, 33730447]; Btk [KEA; PMID 17570479]
Phosphorylation at Tyr485 by Fgfr1 [PhosphoNetworks]
Phosphorylation at Tyr508 by Egf [REACH; PMID 23109808, 33730447]; Btk [KEA; PMID 17570479]
Phosphorylation at Ser643 by Src [REACH; PMID 25976166]
Phosphorylation at Ser737 by Src [REACH; PMID 25976166]
Phosphorylation at Tyr751 by Igf1r [KEA; PMID 17570479]; Insr [Li2012]
Phosphorylation at Tyr762 by Egfr [KEA, Li2012; PMID 17570479]